# Glycerophospholipid metabolism - Bacillus infantis
KEGG pathway bif00564
Organism: Bacillus infantis (Prokaryotes > Bacteria > Bacilli > Bacillus)
Genes are placed on KEGG's reference pathway by orthology. The organism may not use every step.
Class: Metabolism > Lipid metabolism

[Phosphatidylethanolamine (PE) biosynthesis, PA => PS => PE (module M00093, complete in this genome)]
1) Phosphatidate => CDP-diacylglycerol. CTP + Phosphatidate <=> Diphosphate + CDP-diacylglycerol (R01799, EC 2.7.7.41). Catalysed by phosphatidate cytidylyltransferase: N288_09885.
2) CDP-diacylglycerol => Phosphatidylserine. CDP-diacylglycerol + L-Serine <=> CMP + Phosphatidylserine (R01800, EC 2.7.8.8). Catalysed by CDP-diacylglycerol---serine O-phosphatidyltransferase: N288_03560, N288_18610.
3) Phosphatidylserine => Phosphatidylethanolamine. Phosphatidylserine <=> Phosphatidylethanolamine + CO2 (R02055, EC 4.1.1.65). Catalysed by phosphatidylserine decarboxylase: N288_18605.

[Further reactions]
* 1,2-Diacyl-sn-glycerol => Phosphatidate. ATP + 1,2-Diacyl-sn-glycerol <=> ADP + Phosphatidate (R02240, EC 2.7.1.107). Catalysed by diacylglycerol kinase (ATP): N288_01965.
* sn-Glycero-3-phosphocholine => sn-Glycerol 3-phosphate + Choline. sn-Glycero-3-phosphocholine + H2O <=> Choline + sn-Glycerol 3-phosphate (R01030, EC 3.1.4.46). Catalysed by glycerophosphoryl diester phosphodiesterase: N288_05540, N288_08090, N288_16130, N288_22245, N288_22250.
* sn-Glycerol 3-phosphate <=> Glycerone phosphate. sn-Glycerol 3-phosphate + NAD+ <=> Glycerone phosphate + NADH + H+ (R00842, EC 1.1.1.94). Catalysed by glycerol-3-phosphate dehydrogenase (NAD(P)+): gpsA (N288_17090).
* 1-Acyl-sn-glycerol 3-phosphate => Phosphatidate. Phosphatidate + CoA <=> 1-Acyl-sn-glycerol 3-phosphate + Acyl-CoA (R02241, EC 2.3.1.51). Catalysed by 1-acyl-sn-glycerol-3-phosphate acyltransferase: N288_12935, N288_17130.
* sn-Glycerol 1-phosphate => Heptaprenylglyceryl phosphate. sn-Glycerol 1-phosphate + all-trans-Heptaprenyl diphosphate <=> Heptaprenylglyceryl phosphate + Diphosphate (R12699, EC 2.5.1.-). Catalysed by heptaprenylglyceryl phosphate synthase: N288_01745.
* Heptaprenylglycerol => Diacetylheptaprenylglycerol. Heptaprenylglycerol + 2 Acetyl-CoA <=> Diacetylheptaprenylglycerol + 2 CoA (R12701, EC 2.3.1.-). Catalysed by heptaprenylglycerol acetyltransferase: N288_21720.
* sn-Glycerol 3-phosphate <=> Glycerone phosphate. sn-Glycerol 3-phosphate + NADP+ <=> Glycerone phosphate + NADPH + H+ (R00844, EC 1.1.1.94). Catalysed by glycerol-3-phosphate dehydrogenase (NAD(P)+): gpsA.
* sn-Glycerol 3-phosphate <=> Glycerone phosphate. sn-Glycerol 3-phosphate + FAD <=> Glycerone phosphate + FADH2 (R00848, EC 1.1.5.3). Catalysed by glycerol-3-phosphate dehydrogenase: N288_25720.
* sn-Glycerol 3-phosphate => 1-Acyl-sn-glycerol 3-phosphate. Acyl phosphate + sn-Glycerol 3-phosphate <=> 1-Acyl-sn-glycerol 3-phosphate + Orthophosphate (R12241, EC 2.3.1.275). Catalysed by acyl phosphate:glycerol-3-phosphate acyltransferase: N288_01855, N288_11755, N288_15290.
* sn-Glycero-3-phosphoethanolamine => Ethanolamine + sn-Glycerol 3-phosphate. sn-Glycero-3-phosphoethanolamine + H2O <=> Ethanolamine + sn-Glycerol 3-phosphate (R01470, EC 3.1.4.46). Catalysed by glycerophosphoryl diester phosphodiesterase: N288_05540, N288_08090, N288_16130, N288_22245, N288_22250.
* CDP-diacylglycerol => Phosphatidylglycerophosphate. CDP-diacylglycerol + sn-Glycerol 3-phosphate <=> CMP + Phosphatidylglycerophosphate (R01801, EC 2.7.8.5). Catalysed by CDP-diacylglycerol---glycerol-3-phosphate 3-phosphatidyltransferase: N288_10125.
* Phosphatidylglycerol => Cardiolipin. 2 Phosphatidylglycerol <=> Cardiolipin + Glycerol (R07390, EC 2.7.8.-). Catalysed by cardiolipin synthase A/B: N288_06920, N288_20350, N288_07665, N288_23960.

[Other genes on the map]
* N288_20200: phospholipase [K01048; EC 3.1.1.5]

[Modules complete in this genome]
* Phosphatidylethanolamine (PE) biosynthesis, PA => PS => PE (M00093)
